Aqcoe5G028500 targets
Aquilegia coerulea, PlantRegMap

Method: promoter scan with the factor's binding motif, no further support

Genes with the motif in their promoter (639):
Aqcoe0008s0004, Aqcoe0008s0005, Aqcoe0018s0001, Aqcoe0038s0003, Aqcoe0046s0002, Aqcoe0127s0003, Aqcoe0370s0001, Aqcoe1205s0001, Aqcoe1G009800, Aqcoe1G011900, Aqcoe1G012100, Aqcoe1G024600, Aqcoe1G028100, Aqcoe1G049300, Aqcoe1G050300, Aqcoe1G051100, Aqcoe1G052000, Aqcoe1G059800, Aqcoe1G060100, Aqcoe1G061600, Aqcoe1G065900, Aqcoe1G069700, Aqcoe1G070600, Aqcoe1G095800, Aqcoe1G102900,
Aqcoe1G107100, Aqcoe1G118400, Aqcoe1G123100, Aqcoe1G125900, Aqcoe1G127200, Aqcoe1G141300, Aqcoe1G147100, Aqcoe1G148800, Aqcoe1G156600, Aqcoe1G158800, Aqcoe1G162100, Aqcoe1G174100, Aqcoe1G188100, Aqcoe1G191500, Aqcoe1G194800, Aqcoe1G196800, Aqcoe1G205600, Aqcoe1G211000, Aqcoe1G211700, Aqcoe1G219200, Aqcoe1G222300, Aqcoe1G226900, Aqcoe1G242500, Aqcoe1G244000, Aqcoe1G244400,
Aqcoe1G245300, Aqcoe1G253900, Aqcoe1G259400, Aqcoe1G268000, Aqcoe1G268100, Aqcoe1G271900, Aqcoe1G283500, Aqcoe1G288600, Aqcoe1G294100, Aqcoe1G295800, Aqcoe1G298800, Aqcoe1G302600, Aqcoe1G302700, Aqcoe1G303400, Aqcoe1G306400, Aqcoe1G315900, Aqcoe1G320800, Aqcoe1G321100, Aqcoe1G321300, Aqcoe1G322500, Aqcoe1G332300, Aqcoe1G337800, Aqcoe1G351100, Aqcoe1G351800, Aqcoe1G356500,
Aqcoe1G371600, Aqcoe1G372900, Aqcoe1G373500, Aqcoe1G378900, Aqcoe1G380700, Aqcoe1G383400, Aqcoe1G385900, Aqcoe1G389400, Aqcoe1G392800, Aqcoe1G393500, Aqcoe1G393700, Aqcoe1G406900, Aqcoe1G424200, Aqcoe1G425800, Aqcoe1G432400, Aqcoe1G432500, Aqcoe1G432700, Aqcoe1G436000, Aqcoe1G444600, Aqcoe1G446600, Aqcoe1G451000, Aqcoe1G457000, Aqcoe1G461200, Aqcoe1G488200, Aqcoe1G491400,
Aqcoe1G493500, Aqcoe1G496500, Aqcoe1G499500, Aqcoe1G500800, Aqcoe1G501400, Aqcoe1G502200, Aqcoe1G503800, Aqcoe2G017400, Aqcoe2G017500, Aqcoe2G017600, Aqcoe2G019400, Aqcoe2G021300, Aqcoe2G021800, Aqcoe2G026000, Aqcoe2G026100, Aqcoe2G043800, Aqcoe2G055000, Aqcoe2G055600, Aqcoe2G062100, Aqcoe2G080600, Aqcoe2G085200, Aqcoe2G085600, Aqcoe2G097200, Aqcoe2G106200, Aqcoe2G107600,
Aqcoe2G123500, Aqcoe2G126100, Aqcoe2G128100, Aqcoe2G130900, Aqcoe2G132500, Aqcoe2G132800, Aqcoe2G140700, Aqcoe2G144000, Aqcoe2G146300, Aqcoe2G148800, Aqcoe2G159500, Aqcoe2G163400, Aqcoe2G174600, Aqcoe2G176500, Aqcoe2G179800, Aqcoe2G191600, Aqcoe2G201200, Aqcoe2G202500, Aqcoe2G203200, Aqcoe2G205700, Aqcoe2G215900, Aqcoe2G217400, Aqcoe2G218600, Aqcoe2G219400, Aqcoe2G221200,
Aqcoe2G227300, Aqcoe2G247100, Aqcoe2G253400, Aqcoe2G263100, Aqcoe2G273900, Aqcoe2G276300, Aqcoe2G276600, Aqcoe2G290400, Aqcoe2G290800, Aqcoe2G292700, Aqcoe2G293100, Aqcoe2G293300, Aqcoe2G309400, Aqcoe2G312600, Aqcoe2G326500, Aqcoe2G327000, Aqcoe2G327100, Aqcoe2G329300, Aqcoe2G329500, Aqcoe2G329700, Aqcoe2G333500, Aqcoe2G338800, Aqcoe2G340200, Aqcoe2G346800, Aqcoe2G351000,
Aqcoe2G351700, Aqcoe2G365700, Aqcoe2G365900, Aqcoe2G371900, Aqcoe2G372000, Aqcoe2G383700, Aqcoe2G385500, Aqcoe2G393600, Aqcoe2G404500, Aqcoe2G408500, Aqcoe2G417100, Aqcoe2G426200, Aqcoe2G432500, Aqcoe2G432800, Aqcoe2G436500, Aqcoe3G003500, Aqcoe3G005600, Aqcoe3G011100, Aqcoe3G017100, Aqcoe3G017900, Aqcoe3G022100, Aqcoe3G034000, Aqcoe3G034900, Aqcoe3G038900, Aqcoe3G044200,
Aqcoe3G047700, Aqcoe3G066900, Aqcoe3G078200, Aqcoe3G089700, Aqcoe3G095000, Aqcoe3G099900, Aqcoe3G102900, Aqcoe3G106700, Aqcoe3G108300, Aqcoe3G115900, Aqcoe3G121100, Aqcoe3G123700, Aqcoe3G134100, Aqcoe3G138200, Aqcoe3G154900, Aqcoe3G158700, Aqcoe3G159500, Aqcoe3G163100, Aqcoe3G163200, Aqcoe3G164500, Aqcoe3G174000, Aqcoe3G188300, Aqcoe3G189200, Aqcoe3G190000, Aqcoe3G196000,
Aqcoe3G198900, Aqcoe3G199000, Aqcoe3G207000, Aqcoe3G216800, Aqcoe3G219600, Aqcoe3G226000, Aqcoe3G238000, Aqcoe3G247600, Aqcoe3G250400, Aqcoe3G250600, Aqcoe3G254600, Aqcoe3G255300, Aqcoe3G262000, Aqcoe3G262200, Aqcoe3G263100, Aqcoe3G266600, Aqcoe3G272400, Aqcoe3G289200, Aqcoe3G291100, Aqcoe3G300500, Aqcoe3G300700, Aqcoe3G301000, Aqcoe3G301400, Aqcoe3G314800, Aqcoe3G314900,
Aqcoe3G318300, Aqcoe3G330500, Aqcoe3G339100, Aqcoe3G352300, Aqcoe3G354800, Aqcoe3G364800, Aqcoe3G370600, Aqcoe3G372800, Aqcoe3G375500, Aqcoe3G377000, Aqcoe3G387500, Aqcoe3G393900, Aqcoe3G398100, Aqcoe3G401600, Aqcoe3G415500, Aqcoe3G416000, Aqcoe3G422700, Aqcoe3G428100, Aqcoe3G429400, Aqcoe3G430300, Aqcoe3G434800, Aqcoe3G434900, Aqcoe3G442000, Aqcoe4G010300, Aqcoe4G015100,
Aqcoe4G022800, Aqcoe4G033100, Aqcoe4G046800, Aqcoe4G053600, Aqcoe4G054200, Aqcoe4G067300, Aqcoe4G068200, Aqcoe4G071900, Aqcoe4G078300, Aqcoe4G087700, Aqcoe4G088000, Aqcoe4G095500, Aqcoe4G097600, Aqcoe4G101000, Aqcoe4G105800, Aqcoe4G108600, Aqcoe4G119000, Aqcoe4G121200, Aqcoe4G125400, Aqcoe4G126000, Aqcoe4G142500, Aqcoe4G143500, Aqcoe4G143700, Aqcoe4G146200, Aqcoe4G147000,
Aqcoe4G160300, Aqcoe4G165400, Aqcoe4G165700, Aqcoe4G168000, Aqcoe4G177100, Aqcoe4G182200, Aqcoe4G184100, Aqcoe4G186900, Aqcoe4G187200, Aqcoe4G201500, Aqcoe4G208700, Aqcoe4G211800, Aqcoe4G214800, Aqcoe4G214900, Aqcoe4G215500, Aqcoe4G215700, Aqcoe4G216400, Aqcoe4G217700, Aqcoe4G218100, Aqcoe4G237700, Aqcoe4G239400, Aqcoe4G239900, Aqcoe4G252600, Aqcoe4G257100, Aqcoe4G261500,
Aqcoe4G268700, Aqcoe4G286100, Aqcoe4G299200, Aqcoe4G302600, Aqcoe4G306000, Aqcoe4G307400, Aqcoe4G311300, Aqcoe4G312400, Aqcoe5G003700, Aqcoe5G003800, Aqcoe5G009600, Aqcoe5G010700, Aqcoe5G017500, Aqcoe5G026000, Aqcoe5G026100, Aqcoe5G027400, Aqcoe5G028100, Aqcoe5G034400, Aqcoe5G046000, Aqcoe5G048200, Aqcoe5G054300, Aqcoe5G056500, Aqcoe5G058100, Aqcoe5G059900, Aqcoe5G062500,
Aqcoe5G066000, Aqcoe5G085100, Aqcoe5G085300, Aqcoe5G091300, Aqcoe5G093900, Aqcoe5G099200, Aqcoe5G105300, Aqcoe5G116200, Aqcoe5G120000, Aqcoe5G121400, Aqcoe5G122600, Aqcoe5G127900, Aqcoe5G128600, Aqcoe5G133500, Aqcoe5G133600, Aqcoe5G133700, Aqcoe5G133800, Aqcoe5G150800, Aqcoe5G161000, Aqcoe5G164100, Aqcoe5G164800, Aqcoe5G175000, Aqcoe5G182900, Aqcoe5G190100, Aqcoe5G191200,
Aqcoe5G196900, Aqcoe5G199800, Aqcoe5G199900, Aqcoe5G206500, Aqcoe5G209100, Aqcoe5G219300, Aqcoe5G223500, Aqcoe5G227600, Aqcoe5G235600, Aqcoe5G242700, Aqcoe5G250200, Aqcoe5G253000, Aqcoe5G254900, Aqcoe5G267900, Aqcoe5G268000, Aqcoe5G270300, Aqcoe5G273100, Aqcoe5G273200, Aqcoe5G277100, Aqcoe5G281500, Aqcoe5G288600, Aqcoe5G293000, Aqcoe5G301000, Aqcoe5G302500, Aqcoe5G303500,
Aqcoe5G307200, Aqcoe5G308000, Aqcoe5G322700, Aqcoe5G332400, Aqcoe5G333900, Aqcoe5G338800, Aqcoe5G349600, Aqcoe5G352100, Aqcoe5G357100, Aqcoe5G359100, Aqcoe5G359200, Aqcoe5G361600, Aqcoe5G363200, Aqcoe5G364300, Aqcoe5G366600, Aqcoe5G378500, Aqcoe5G381600, Aqcoe5G384700, Aqcoe5G386100, Aqcoe5G392700, Aqcoe5G398900, Aqcoe5G399900, Aqcoe5G400000, Aqcoe5G403700, Aqcoe5G408100,
Aqcoe5G409900, Aqcoe5G410200, Aqcoe5G410300, Aqcoe5G417400, Aqcoe5G418300, Aqcoe5G420200, Aqcoe5G423900, Aqcoe5G424200, Aqcoe5G424300, Aqcoe5G427400, Aqcoe5G429800, Aqcoe5G439000, Aqcoe5G440100, Aqcoe5G445600, Aqcoe5G449300, Aqcoe5G450800, Aqcoe5G450900, Aqcoe5G451400, Aqcoe5G462900, Aqcoe5G470600, Aqcoe5G475600, Aqcoe5G478400, Aqcoe6G000500, Aqcoe6G000700, Aqcoe6G001900,
Aqcoe6G002200, Aqcoe6G008300, Aqcoe6G008400, Aqcoe6G009400, Aqcoe6G009500, Aqcoe6G012800, Aqcoe6G015300, Aqcoe6G015400, Aqcoe6G016200, Aqcoe6G018000, Aqcoe6G018600, Aqcoe6G021700, Aqcoe6G023700, Aqcoe6G023900, Aqcoe6G025400, Aqcoe6G027100, Aqcoe6G033400, Aqcoe6G035200, Aqcoe6G036800, Aqcoe6G036900, Aqcoe6G039000, Aqcoe6G040300, Aqcoe6G040500, Aqcoe6G040600, Aqcoe6G045600,
Aqcoe6G047400, Aqcoe6G049900, Aqcoe6G050000, Aqcoe6G053000, Aqcoe6G054600, Aqcoe6G055200, Aqcoe6G066500, Aqcoe6G067300, Aqcoe6G067500, Aqcoe6G069500, Aqcoe6G086800, Aqcoe6G090900, Aqcoe6G093000, Aqcoe6G096500, Aqcoe6G096600, Aqcoe6G102100, Aqcoe6G111700, Aqcoe6G112100, Aqcoe6G113000, Aqcoe6G113700, Aqcoe6G114200, Aqcoe6G114500, Aqcoe6G118100, Aqcoe6G128500, Aqcoe6G136000,
Aqcoe6G140400, Aqcoe6G148400, Aqcoe6G151500, Aqcoe6G161300, Aqcoe6G169700, Aqcoe6G170900, Aqcoe6G171500, Aqcoe6G177800, Aqcoe6G189700, Aqcoe6G197900, Aqcoe6G200700, Aqcoe6G209700, Aqcoe6G210400, Aqcoe6G222700, Aqcoe6G234400, Aqcoe6G235300, Aqcoe6G236200, Aqcoe6G242600, Aqcoe6G247000, Aqcoe6G247300, Aqcoe6G263200, Aqcoe6G265500, Aqcoe6G272000, Aqcoe6G272200, Aqcoe6G273300,
Aqcoe6G275900, Aqcoe6G277100, Aqcoe6G283500, Aqcoe6G291800, Aqcoe6G293800, Aqcoe6G294100, Aqcoe6G317300, Aqcoe6G319300, Aqcoe7G002900, Aqcoe7G005300, Aqcoe7G006300, Aqcoe7G007800, Aqcoe7G020300, Aqcoe7G029900, Aqcoe7G034300, Aqcoe7G035500, Aqcoe7G036700, Aqcoe7G040200, Aqcoe7G040500, Aqcoe7G043700, Aqcoe7G046700, Aqcoe7G047500, Aqcoe7G053500, Aqcoe7G055800, Aqcoe7G060400,
Aqcoe7G069100, Aqcoe7G073300, Aqcoe7G075600, Aqcoe7G079900, Aqcoe7G080700, Aqcoe7G081300, Aqcoe7G082600, Aqcoe7G090400, Aqcoe7G097800, Aqcoe7G097900, Aqcoe7G100600, Aqcoe7G102600, Aqcoe7G103200, Aqcoe7G106100, Aqcoe7G107700, Aqcoe7G107900, Aqcoe7G109500, Aqcoe7G111300, Aqcoe7G114600, Aqcoe7G124200, Aqcoe7G126900, Aqcoe7G131300, Aqcoe7G131400, Aqcoe7G131600, Aqcoe7G135700,
Aqcoe7G135800, Aqcoe7G137500, Aqcoe7G137600, Aqcoe7G141000, Aqcoe7G149300, Aqcoe7G150700, Aqcoe7G158300, Aqcoe7G160100, Aqcoe7G165000, Aqcoe7G166700, Aqcoe7G169400, Aqcoe7G172300, Aqcoe7G172400, Aqcoe7G177400, Aqcoe7G179700, Aqcoe7G194100, Aqcoe7G204800, Aqcoe7G207200, Aqcoe7G211600, Aqcoe7G221900, Aqcoe7G227400, Aqcoe7G233000, Aqcoe7G241300, Aqcoe7G251700, Aqcoe7G257500,
Aqcoe7G260200, Aqcoe7G260500, Aqcoe7G262300, Aqcoe7G264300, Aqcoe7G265700, Aqcoe7G266300, Aqcoe7G268900, Aqcoe7G274700, Aqcoe7G275500, Aqcoe7G279200, Aqcoe7G285700, Aqcoe7G289200, Aqcoe7G292200, Aqcoe7G295600, Aqcoe7G295700, Aqcoe7G297500, Aqcoe7G303600, Aqcoe7G310100, Aqcoe7G311200, Aqcoe7G319900, Aqcoe7G327000, Aqcoe7G327100, Aqcoe7G332100, Aqcoe7G333400, Aqcoe7G338500,
Aqcoe7G338800, Aqcoe7G342600, Aqcoe7G346600, Aqcoe7G352200, Aqcoe7G356600, Aqcoe7G356700, Aqcoe7G357900, Aqcoe7G366500, Aqcoe7G377500, Aqcoe7G378200, Aqcoe7G394600, Aqcoe7G409900, Aqcoe7G411000, Aqcoe7G428000
